Peptidoglycan recycling in Paraburkholderia sprentiae WSM5005

Class: Cell wall biogenesis. Proteins placed by automatic annotation (unreviewed entries).

Member: anhydro-N-acetylmuramic acid kinase (EC 2.7.1.170). Genes: anmK (BJG93_15555, A0A1I9YK19)
  1,6-anhydro-N-acetyl-beta-muramate + ATP + H2O = N-acetyl-D-muramate 6-phosphate + ADP + H(+) [RHEA:24952]
Member: UDP-N-acetylmuramate L-alanyl-gamma-D-glutamyl-meso-2,6-diaminoheptanedioate ligase (EC 6.3.2.45). Genes: mpl (BJG93_15245, A0A1I9YJW6)
  UDP-N-acetyl-alpha-D-muramate + L-alanyl-gamma-D-glutamyl-meso-2,6-diaminopimelate + ATP = UDP-N-acetyl-alpha-D-muramoyl-L-alanyl-gamma-D-glutamyl-meso-2,6-diaminopimelate + ADP + phosphate + H(+) [RHEA:29563]
Other members. Genes: nagZ (BJG93_01705, A0A1I9YD74)
